Pectin degradation in Pelagimonas phthalicica

Class: Glycan metabolism. Proteins placed by automatic annotation (unreviewed entries).

Sub-pathway: 2-dehydro-3-deoxy-D-gluconate from pectin
Step 1 of 5: pectinesterase (EC 3.1.1.11). Genes: pemB (TRP8649_04397, A0A238JJ83)
  [(1->4)-alpha-D-galacturonosyl methyl ester](n) + n H2O = [(1->4)-alpha-D-galacturonosyl](n) + n methanol + n H(+) [RHEA:22380]
Step 4 of 5: 5-dehydro-4-deoxy-D-glucuronate isomerase (EC 5.3.1.17). Genes: kduI1 (TRP8649_04404, A0A238JHV9)
  5-dehydro-4-deoxy-D-glucuronate = 3-deoxy-D-glycero-2,5-hexodiulosonate [RHEA:23896]
